7,8-dihydroneopterin triphosphate biosynthesis in Flavobacterium urumqiense

Class: Cofactor biosynthesis. Proteins placed by automatic annotation (unreviewed entries).

Sub-pathway: 7,8-dihydroneopterin triphosphate from GTP
Step 1 of 1: GTP cyclohydrolase I (EC 3.5.4.16). Genes: folE (SAMN04488130_10325, A0A1H5V2H4), folE (SAMN04488130_11831, A0A1H6AQI5)
  GTP + H2O = 7,8-dihydroneopterin 3'-triphosphate + formate + H(+) [RHEA:17473]
